# Carbohydrate metabolism > sucrose metabolism > translocation > sucrose transporter

Organism: Allium sativum
Source: MapMan bin assignment (PLAZA 5.0)

Genes assigned to this bin (1):
- Asa5G03602

Identifier: 3.1.3.1
Parent bin: Carbohydrate metabolism > sucrose metabolism > translocation
